Organism: Drosophila mojavensis. Proteins placed by automatic annotation (unreviewed entries).

Sub-pathway: L-cysteine from L-homocysteine and L-serine
Step 1 of 2: cystathionine beta-synthase (EC 4.2.1.22). Genes: Dmoj\GI22982 (Dmoj_GI22982, B4K570)
  L-homocysteine + L-serine = L,L-cystathionine + H2O [RHEA:10112]

Not placed at a step:
Other members. Genes: Dmoj\GI18710 (Dmoj_GI18710, B4KJJ5)

Pathway: L-cysteine biosynthesis (amino-acid biosynthesis) in Drosophila mojavensis.
